Organism: Hallella mizrahii. Proteins placed by automatic annotation (unreviewed entries).

Sub-pathway: 2-dehydro-3-deoxy-D-gluconate from pectin
Step 4 of 5: 5-dehydro-4-deoxy-D-glucuronate isomerase (EC 5.3.1.17). Genes: kduI (FYJ73_04305, A0A7K0KDF1)
  5-dehydro-4-deoxy-D-glucuronate = 3-deoxy-D-glycero-2,5-hexodiulosonate [RHEA:23896]

Pathway: pectin degradation (glycan metabolism) in Hallella mizrahii.
